Nucleotide excision repair - Sphingobacterium siyangense
KEGG pathway ssiy03420
Organism: Sphingobacterium siyangense (Prokaryotes > Bacteria > Bacteroidota > Sphingobacterium)
Derived from the reference map by orthology, which does not show that the pathway is active here.
Class: Genetic Information Processing > Replication and repair

Nucleotide excision repair (NER) is a mechanism to recognize and repair bulky DNA damage caused by compounds, environmental carcinogens, and exposure to UV-light. In humans hereditary defects in the NER pathway are linked to at least three diseases: xeroderma pigmentosum (XP), Cockayne syndrome (CS), and trichothiodystrophy (TTD). The repair of damaged DNA involves at least 30 polypeptides within two different sub-pathways of NER known as transcription-coupled repair (TCR-NER) and global genome repair (GGR-NER). TCR refers to the expedited repair of lesions located in the actively transcribed strand of genes by RNA polymerase II (RNAP II). In GGR-NER the first step of damage recognition involves XPC-hHR23B complex together with XPE complex (in prokaryotes, uvrAB complex). The following steps of GGR-NER and TCR-NER are similar.

Genes:
- uvrA (JVX97_02560): excinuclease ABC subunit UvrA [K03701]
- uvrA (JVX97_05105): excinuclease ABC subunit UvrA [K03701]
- uvrB (JVX97_28610): excinuclease ABC subunit UvrB [K03702]
- JVX97_05640: excinuclease ABC subunit C [K03703]
- JVX97_17725: ATP-dependent helicase [K03657; EC 5.6.2.4]
- JVX97_08055: exodeoxyribonuclease V subunit gamma [K03657; EC 5.6.2.4]
- polA (JVX97_03600): DNA polymerase I [K02335; EC 2.7.7.7]
- ligA (JVX97_07855): NAD-dependent DNA ligase LigA [K01972; EC 6.5.1.2]
